DNA damage response > mismatch repair (MMR) > MLH1-PMS1 heterodimer > component MLH1
Chenopodium quinoa, MapMan bin assignment (PLAZA 5.0)

Identifier: 14.7.2.1
Parent bin: DNA damage response > mismatch repair (MMR) > MLH1-PMS1 heterodimer

Genes assigned to this bin (2):
- LOC110725237 (DNA mismatch repair protein MLH1-like)
- LOC110714197 (DNA mismatch repair protein MLH1-like)
